# Carbon fixation in photosynthetic organisms - Pontibacter sp. SGAir0037
KEGG pathway pont00710
Organism: Pontibacter sp. SGAir0037 (Prokaryotes > Bacteria > Bacteroidota > Pontibacter)
The steps and any description are KEGG's general ones. This genome's genes are matched to them by orthology.
Only part of this genome's gene assignments is listed here.
Class: Metabolism > Energy metabolism

Reactions
3-Phospho-D-glycerate => 3-Phospho-D-glyceroyl phosphate. ATP + 3-Phospho-D-glycerate <=> ADP + 3-Phospho-D-glyceroyl phosphate (R01512, EC 2.7.2.3). Catalysed by phosphoglycerate kinase: pgk (C1N53_01100).
3-Phospho-D-glyceroyl phosphate => D-Glyceraldehyde 3-phosphate. D-Glyceraldehyde 3-phosphate + Orthophosphate + NAD+ <=> 3-Phospho-D-glyceroyl phosphate + NADH + H+ (R01061, EC 1.2.1.12). Catalysed by glyceraldehyde 3-phosphate dehydrogenase (phosphorylating): gap (C1N53_05150).
D-Erythrose 4-phosphate + D-Fructose 6-phosphate => Sedoheptulose 7-phosphate + D-Glyceraldehyde 3-phosphate. Sedoheptulose 7-phosphate + D-Glyceraldehyde 3-phosphate <=> D-Erythrose 4-phosphate + D-Fructose 6-phosphate (R08575, EC 2.2.1.2). Catalysed by transaldolase: fsa (C1N53_12055).
Oxaloacetate => (S)-Malate. (S)-Malate + NAD+ <=> Oxaloacetate + NADH + H+ (R00342, EC 1.1.1.37). Catalysed by malate dehydrogenase: mdh (C1N53_21035).
(S)-Malate <=> Pyruvate + CO2. (S)-Malate + NADP+ <=> Pyruvate + CO2 + NADPH + H+ (R00216, EC 1.1.1.40). Catalysed by malate dehydrogenase (oxaloacetate-decarboxylating)(NADP+): C1N53_19980.
